Tetrahydrofolate interconversion in Planktothrix paucivesiculata PCC 9631

Class: One-carbon metabolism. Proteins placed by automatic annotation (unreviewed entries).

Member: glycine hydroxymethyltransferase (EC 2.1.2.1). Genes: glyA (PL9631_1060388, A0A7Z9BHH1)
  (6R)-5,10-methylene-5,6,7,8-tetrahydrofolate + glycine + H2O = (6S)-5,6,7,8-tetrahydrofolate + L-serine [RHEA:15481]
Member: methylenetetrahydrofolate reductase (NADH) (EC 1.5.1.54); methylenetetrahydrofolate reductase [NAD(P)H] (EC 1.5.1.20). Genes: PL9631_540047 (A0A7Z9BRC2)
  (6S)-5-methyl-5,6,7,8-tetrahydrofolate + NAD(+) = (6R)-5,10-methylene-5,6,7,8-tetrahydrofolate + NADH + H(+) [RHEA:19821]
Member: methylenetetrahydrofolate dehydrogenase (NADP(+)) (EC 1.5.1.5); methenyltetrahydrofolate cyclohydrolase (EC 3.5.4.9). Genes: folD (PL9631_660121, A0A7Z9E2J0)
  (6R)-5,10-methylene-5,6,7,8-tetrahydrofolate + NADP(+) = (6R)-5,10-methenyltetrahydrofolate + NADPH [RHEA:22812]
  (6R)-5,10-methenyltetrahydrofolate + H2O = (6R)-10-formyltetrahydrofolate + H(+) [RHEA:23700]
